Multi-process regulation > Programmed Cell Death (PCD) system > PCD regulatory protein (NSL1)
Lactuca sativa, MapMan bin assignment (PLAZA 5.0)

Identifier: 27.2.12
Parent bin: Multi-process regulation > Programmed Cell Death (PCD) system

Genes assigned to this bin (2):
- Lsat_1_v5_gn_1_121600
- Lsat_1_v5_gn_7_22601
